Organism: Gordonia iterans. Proteins placed by automatic annotation (unreviewed entries).

Sub-pathway: IMP from 5-formamido-1-(5-phospho-D-ribosyl)imidazole-4-carboxamide
Step 1 of 1: IMP cyclohydrolase (EC 3.5.4.10); phosphoribosylaminoimidazolecarboxamide formyltransferase (EC 2.1.2.3). Genes: purH (C6V83_05080, A0A2S0KDM6)
  IMP + H2O = 5-formamido-1-(5-phospho-D-ribosyl)imidazole-4-carboxamide [RHEA:18445]
  (6R)-10-formyltetrahydrofolate + 5-amino-1-(5-phospho-beta-D-ribosyl)imidazole-4-carboxamide = 5-formamido-1-(5-phospho-D-ribosyl)imidazole-4-carboxamide + (6S)-5,6,7,8-tetrahydrofolate [RHEA:22192]

Sub-pathway: N(1)-(5-phospho-D-ribosyl)glycinamide from 5-phospho-alpha-D-ribose 1-diphosphate
Step 1 of 2: amidophosphoribosyltransferase (EC 2.4.2.14). Genes: purF (C6V83_04455, A0A2S0KD83)
  5-phospho-beta-D-ribosylamine + L-glutamate + diphosphate = 5-phospho-alpha-D-ribose 1-diphosphate + L-glutamine + H2O [RHEA:14905]
Step 2 of 2: phosphoribosylamine--glycine ligase (EC 6.3.4.13). Genes: purD (C6V83_17280, A0A2S0KJ93)
  5-phospho-beta-D-ribosylamine + glycine + ATP = N(1)-(5-phospho-beta-D-ribosyl)glycinamide + ADP + phosphate + H(+) [RHEA:17453]

Sub-pathway: N(2)-formyl-N(1)-(5-phospho-D-ribosyl)glycinamide from N(1)-(5-phospho-D-ribosyl)glycinamide (10-formyl THF route)
Step 1 of 1: phosphoribosylglycinamide formyltransferase 1 (EC 2.1.2.2). Genes: purN (C6V83_05075, A0A2S0KDI7)
  N(1)-(5-phospho-beta-D-ribosyl)glycinamide + (6R)-10-formyltetrahydrofolate = N(2)-formyl-N(1)-(5-phospho-beta-D-ribosyl)glycinamide + (6S)-5,6,7,8-tetrahydrofolate + H(+) [RHEA:15053]

Sub-pathway: N(2)-formyl-N(1)-(5-phospho-D-ribosyl)glycinamide from N(1)-(5-phospho-D-ribosyl)glycinamide (formate route)
Step 1 of 1: phosphoribosylglycinamide formyltransferase 2 (EC 6.3.1.21). Genes: purT (C6V83_03585, A0A2S0KCU3)
  N(1)-(5-phospho-beta-D-ribosyl)glycinamide + formate + ATP = N(2)-formyl-N(1)-(5-phospho-beta-D-ribosyl)glycinamide + ADP + phosphate + H(+) [RHEA:24829]

Sub-pathway: 5-amino-1-(5-phospho-D-ribosyl)imidazole from N(2)-formyl-N(1)-(5-phospho-D-ribosyl)glycinamide
Step 1 of 2: phosphoribosylformylglycinamidine synthase (EC 6.3.5.3). Genes: purS (C6V83_04115, A0A2S0KD56), purL (C6V83_04385, A0A2S0KDA5)
  N(2)-formyl-N(1)-(5-phospho-beta-D-ribosyl)glycinamide + L-glutamine + ATP + H2O = 2-formamido-N(1)-(5-O-phospho-beta-D-ribosyl)acetamidine + L-glutamate + ADP + phosphate + H(+) [RHEA:17129]
Step 1 of 2: phosphoribosylformylglycinamidine synthase (EC 6.3.5.3); glutaminase (EC 3.5.1.2). Genes: purQ (C6V83_04120, A0A2S0KD26)
  N(2)-formyl-N(1)-(5-phospho-beta-D-ribosyl)glycinamide + L-glutamine + ATP + H2O = 2-formamido-N(1)-(5-O-phospho-beta-D-ribosyl)acetamidine + L-glutamate + ADP + phosphate + H(+) [RHEA:17129]
  L-glutamine + H2O = L-glutamate + NH4(+) [RHEA:15889]
Step 2 of 2: phosphoribosylformylglycinamidine cyclo-ligase (EC 6.3.3.1). Genes: purM (C6V83_04460, A0A2S0KDC1)
  2-formamido-N(1)-(5-O-phospho-beta-D-ribosyl)acetamidine + ATP = 5-amino-1-(5-phospho-beta-D-ribosyl)imidazole + ADP + phosphate + H(+) [RHEA:23032]

Sub-pathway: 5-amino-1-(5-phospho-D-ribosyl)imidazole-4-carboxylate from 5-amino-1-(5-phospho-D-ribosyl)imidazole (N5-CAIR route)
Step 1 of 2: 5-(carboxyamino)imidazole ribonucleotide synthase (EC 6.3.4.18). Genes: purK (C6V83_07205, A0A2S0KEH6)
  5-amino-1-(5-phospho-beta-D-ribosyl)imidazole + hydrogencarbonate + ATP = 5-carboxyamino-1-(5-phospho-D-ribosyl)imidazole + ADP + phosphate + 2 H(+) [RHEA:19317]
Step 2 of 2: 5-(carboxyamino)imidazole ribonucleotide mutase (EC 5.4.99.18). Genes: purE (C6V83_07210, A0A2S0KEN1)
  5-carboxyamino-1-(5-phospho-D-ribosyl)imidazole + H(+) = 5-amino-1-(5-phospho-D-ribosyl)imidazole-4-carboxylate [RHEA:13193]

Sub-pathway: 5-amino-1-(5-phospho-D-ribosyl)imidazole-4-carboxamide from 5-amino-1-(5-phospho-D-ribosyl)imidazole-4-carboxylate
Step 1 of 2: phosphoribosylaminoimidazolesuccinocarboxamide synthase (EC 6.3.2.6). Genes: purC (C6V83_17240, A0A2S0KJ77)
  5-amino-1-(5-phospho-D-ribosyl)imidazole-4-carboxylate + L-aspartate + ATP = (2S)-2-[5-amino-1-(5-phospho-beta-D-ribosyl)imidazole-4-carboxamido]succinate + ADP + phosphate + 2 H(+) [RHEA:22628]
Step 2 of 2: adenylosuccinate lyase (EC 4.3.2.2). Genes: C6V83_17250 (A0A2S0KJ89)
  (2S)-2-[5-amino-1-(5-phospho-beta-D-ribosyl)imidazole-4-carboxamido]succinate = 5-amino-1-(5-phospho-beta-D-ribosyl)imidazole-4-carboxamide + fumarate [RHEA:23920]
  N(6)-(1,2-dicarboxyethyl)-AMP = fumarate + AMP [RHEA:16853]

Sub-pathway: formate from 10-formyl-5,6,7,8-tetrahydrofolate
Step 1 of 1: formyltetrahydrofolate deformylase (EC 3.5.1.10). Genes: purU (C6V83_17425, A0A2S0KJC0)
  (6R)-10-formyltetrahydrofolate + H2O = (6S)-5,6,7,8-tetrahydrofolate + formate + H(+) [RHEA:19833]

Pathway: IMP biosynthesis via de novo pathway (purine metabolism) in Gordonia iterans.
